UMP biosynthesis via salvage pathway in Tetraodon nigroviridis

Class: Pyrimidine metabolism. Proteins placed by automatic annotation (unreviewed entries).

Sub-pathway: UMP from uridine
Step 1 of 1: uridine/cytidine kinase (EC 2.7.1.48). Genes: ENSTNIG00000005426.1 (H3CIN6), ENSTNIG00000006951.1 (H3CNB9), UCKL1 (H3D4M3), ENSTNIG00000017876.1 (H3DKI9)
  uridine + ATP = UMP + ADP + H(+) [RHEA:16825]
  cytidine + ATP = CMP + ADP + H(+) [RHEA:24674]
Step 1 of 1: uridine/cytidine kinase (EC 2.7.1.48). Genes: ENSTNIG00000017876.1 (H3C4B8), ENSTNIG00000005426.1 (H3CK85), ENSTNIG00000007511.1 (H3CPY6), ENSTNIG00000017083.1 (H3DI73)
  cytidine + ATP = CMP + ADP + H(+) [RHEA:24674]
  uridine + ATP = UMP + ADP + H(+) [RHEA:16825]

Sub-pathway: uracil from uridine (phosphorylase route)
Step 1 of 1: uridine phosphorylase (EC 2.4.2.3); pyrimidine-nucleoside phosphorylase (EC 2.4.2.2). Genes: ENSTNIG00000016490.1 (H3DGE5), ENSTNIG00000018403.1 (H3DM24)
  uridine + phosphate = alpha-D-ribose 1-phosphate + uracil [RHEA:24388]
